Lipoate biosynthesis in Pusillibacter faecalis MM59

Genome GCF_018408705.1 (Clostridia); 1 of 3 orthologous groups present.

- LplA, Lipoate-protein ligase A (COG0095; EC 6.3.1.20): KJS55_RS02375 (WP_187032705.1, 328 aa), KJS55_RS07580 (WP_213543044.1, 341 aa), KJS55_RS13740 (WP_187030630.1, 332 aa)
Not found in this genome: LipA (COG0320), LipB (COG0321)
